Organism: Dorcoceras hygrometricum
Source: PlantRegMap
Method: promoter motif matches that lie in conserved elements or pass the FunTFBS conservation filter

Targets with a functional binding site (FunTFBS) (2):
F511_19465, F511_26432

Targets with a motif in a conserved element (117):
F511_20834 F511_06175 F511_06046 F511_19475 F511_09866 F511_03322 F511_08451 F511_34497 F511_29458 F511_19064 F511_04694 F511_03063 F511_32904 F511_40113 F511_27090 F511_11111 F511_07970 F511_30294 F511_03829 F511_05383 F511_05240 F511_02783 F511_03624 F511_36852 F511_35323
F511_22898 F511_07134 F511_20103 F511_09374 F511_21962 F511_25489 F511_18799 F511_02708 F511_08449 F511_42492 F511_00851 F511_19712 F511_33458 F511_40229 F511_11474 F511_38143 F511_06367 F511_35897 F511_35616 F511_21667 F511_31721 F511_25773 F511_25945 F511_27589 F511_41363
F511_33992 F511_12878 F511_24198 F511_32067 F511_19269 F511_03820 F511_16229 F511_31211 F511_35788 F511_16656 F511_14589 F511_17456 F511_08876 F511_10833 F511_23535 F511_39304 F511_20983 F511_32234 F511_12358 F511_00394 F511_21745 F511_10532 F511_06055 F511_18162 F511_04662
F511_34289 F511_27360 F511_00312 F511_07080 F511_33638 F511_24850 F511_21518 F511_03256 F511_29162 F511_34986 F511_21686 F511_21661 F511_10802 F511_18359 F511_16030 F511_21519 F511_14726 F511_42905 F511_06565 F511_32470 F511_23499 F511_23089 F511_34051 F511_02481 F511_02297
F511_29981 F511_11340 F511_02079 F511_15972 F511_05341 F511_21200 F511_40432 F511_30987 F511_37971 F511_36506 F511_02011 F511_12166 F511_15675 F511_18124 F511_18029 F511_34498 F511_06405

Regulon: F511_41616 targets
